UMP biosynthesis via salvage pathway in Myroides indicus

Class: Pyrimidine metabolism. Proteins placed by automatic annotation (unreviewed entries).

Sub-pathway: UMP from uridine
Step 1 of 1: uridine/cytidine kinase (EC 2.7.1.48). Genes: C8P70_12526 (A0A4V3E7U9)
  cytidine + ATP = CMP + ADP + H(+) [RHEA:24674]
  uridine + ATP = UMP + ADP + H(+) [RHEA:16825]
